Organism: Eurypyga helias. Proteins placed by automatic annotation (unreviewed entries).

Other members. Genes: N326_07512 (A0A093JJW3), N326_01856 (A0A093LKI0)

Pathway: phosphatidylethanolamine biosynthesis (phospholipid metabolism) in Eurypyga helias.
